Target: Ric8a
Organism: Rattus norvegicus (translated from human by orthology)
Evidence: text mining, prediction, high-throughput screens or automatic expansion of pathway diagrams; not curated as such by hand
Identifier: Q80ZG1
Protein name: Chaperone Ric-8A

Text-mined or predicted regulation:
1. Transcription factors without a cited paper, each regulates transcription of Ric8a: A0A8I6AE94, A6IQQ6, Kmt2b, Pax6, Smad5 [ReMap, DoRothEA confidence D]; E2f4 [ARACNe-GTEx, PAZAR, DoRothEA confidence D]; Egr1, Ets1, Tfap2c [PAZAR, DoRothEA confidence D]